Peptidoglycan biosynthesis in Helicobacter valdiviensis

Class: Cell wall biogenesis. Proteins placed by automatic annotation (unreviewed entries).

Member: D-alanine--D-alanine ligase (EC 6.3.2.4). Genes: ddl (B6S12_02235, A0A2W6MXL8)
  2 D-alanine + ATP = D-alanyl-D-alanine + ADP + phosphate + H(+) [RHEA:11224]
Member: UDP-N-acetylmuramate dehydrogenase (EC 1.3.1.98). Genes: murB (B6S12_02770, A0A2W6PPD0)
  UDP-N-acetyl-alpha-D-muramate + NADP(+) = UDP-N-acetyl-3-O-(1-carboxyvinyl)-alpha-D-glucosamine + NADPH + H(+) [RHEA:12248]
Member: glutamate racemase (EC 5.1.1.3). Genes: murI (B6S12_06485, A0A2W6MXM9)
  L-glutamate = D-glutamate [RHEA:12813]
Member: UDP-N-acetylglucosamine 1-carboxyvinyltransferase (EC 2.5.1.7). Genes: murA (B6S12_01275, A0A2W6PQE5)
  phosphoenolpyruvate + UDP-N-acetyl-alpha-D-glucosamine = UDP-N-acetyl-3-O-(1-carboxyvinyl)-alpha-D-glucosamine + phosphate [RHEA:18681]
Member: UDP-N-acetylmuramate--L-alanine ligase (EC 6.3.2.8). Genes: murC (B6S12_06815, A0A2W6MVB4)
  UDP-N-acetyl-alpha-D-muramate + L-alanine + ATP = UDP-N-acetyl-alpha-D-muramoyl-L-alanine + ADP + phosphate + H(+) [RHEA:23372]
Member: UDP-N-acetylmuramoyl-L-alanyl-D-glutamate--2,6-diaminopimelate ligase (EC 6.3.2.13). Genes: murE (B6S12_03695, A0A2W6MVR8)
  UDP-N-acetyl-alpha-D-muramoyl-L-alanyl-D-glutamate + meso-2,6-diaminopimelate + ATP = UDP-N-acetyl-alpha-D-muramoyl-L-alanyl-gamma-D-glutamyl-meso-2,6-diaminopimelate + ADP + phosphate + H(+) [RHEA:23676]
Member: peptidoglycan glycosyltransferase (EC 2.4.99.28). Genes: B6S12_00170 (A0A2W6MXF3)
  [GlcNAc-(1->4)-Mur2Ac(oyl-L-Ala-gamma-D-Glu-L-Lys-D-Ala-D-Ala)](n)-di-trans,octa-cis-undecaprenyl diphosphate + beta-D-GlcNAc-(1->4)-Mur2Ac(oyl-L-Ala-gamma-D-Glu-L-Lys-D-Ala-D-Ala)-di-trans,octa-cis-undecaprenyl diphosphate = [GlcNAc-(1->4)-Mur2Ac(oyl-L-Ala-gamma-D-Glu-L-Lys-D-Ala-D-Ala)](n+1)-di-trans,octa-cis-undecaprenyl diphosphate + di-trans,octa-cis-undecaprenyl diphosphate + H(+) [RHEA:23708]
Member: phospho-N-acetylmuramoyl-pentapeptide-transferase (EC 2.7.8.13). Genes: mraY (B6S12_04550, A0A2W6MWM0)
  UDP-N-acetyl-alpha-D-muramoyl-L-alanyl-gamma-D-glutamyl-meso-2,6-diaminopimeloyl-D-alanyl-D-alanine + di-trans,octa-cis-undecaprenyl phosphate = di-trans,octa-cis-undecaprenyl diphospho-N-acetyl-alpha-D-muramoyl-L-alanyl-D-glutamyl-meso-2,6-diaminopimeloyl-D-alanyl-D-alanine + UMP [RHEA:28386]
Member: undecaprenyldiphospho-muramoylpentapeptide beta-N-acetylglucosaminyltransferase (EC 2.4.1.227). Genes: murG (B6S12_00645, A0A2W6MX86)
  di-trans,octa-cis-undecaprenyl diphospho-N-acetyl-alpha-D-muramoyl-L-alanyl-D-glutamyl-meso-2,6-diaminopimeloyl-D-alanyl-D-alanine + UDP-N-acetyl-alpha-D-glucosamine = di-trans,octa-cis-undecaprenyl diphospho-[N-acetyl-alpha-D-glucosaminyl-(1->4)]-N-acetyl-alpha-D-muramoyl-L-alanyl-D-glutamyl-meso-2,6-diaminopimeloyl-D-alanyl-D-alanine + UDP + H(+) [RHEA:31227]
Other members. Genes: B6S12_04555 (A0A2W6MVF5), murJ (B6S12_08265, A0A2W6PLV1), B6S12_02070 (A0A2W6PQ58)
